Organism: Bacillus thermotolerans. Proteins placed by automatic annotation (unreviewed entries).

Other members. Genes: QY95_01100 (A0A0F5I7A7)

Pathway: butanoate metabolism (lipid metabolism) in Bacillus thermotolerans.
